One subsystem of EMBL GEMs Prevotella marshii DSM 16973 JCM 13450, a genome-scale metabolic model of Prevotella marshii DSM 16973 JCM 13450: 64 reactions and 2 genes.
The model file names no subsystems; reactions are grouped by the subsystem or pathway that their identifiers have in BiGG, VMH, KEGG or MetaCyc, so a group may be only a fragment of its pathway.

1. 23cAMP transport via diffusion (extracellular to periplasm)
   2',3'-Cyclic AMP [extracellular space] ⇌ 2',3'-Cyclic AMP [periplasm]

2. 23cCMP transport via diffusion (extracellular to periplasm)
   2',3'-Cyclic CMP [extracellular space] ⇌ 2',3'-Cyclic CMP [periplasm]

3. 23cGMP transport via diffusion (extracellular to periplasm)
   2',3'-Cyclic GMP [extracellular space] ⇌ 2',3'-Cyclic GMP [periplasm]

4. 23cUMP transport via diffusion (extracellular to periplasm)
   2',3'-Cyclic UMP [extracellular space] ⇌ 2',3'-Cyclic UMP [periplasm]

5. LalaDgluMdap (tripeptide) transport via diffusion (extracellular to periplasm)
   L-alanine-D-glutamate-meso-2,6-diaminoheptanedioate [extracellular space] ⇌ L-alanine-D-glutamate-meso-2,6-diaminoheptanedioate [periplasm]

6. 3UMP transport via diffusion (extracellular to periplasm)
   3'-UMP [extracellular space] ⇌ 3'-UMP [periplasm]

7. Acetate transport via diffusion (extracellular to periplasm)
   Acetate [extracellular space] ⇌ Acetate [periplasm]
   Genes: WP_006950586.1

8. Adenine transport via diffusion (extracellular to periplasm)
   Adenine [extracellular space] ⇌ Adenine [periplasm]

9. GlcNAc-anhMurNAc transport via diffusion (extracellular to periplasm)
   N-Acetyl-D-glucosamine(anhydrous)N-Acetylmuramic acid [extracellular space] ⇌ N-Acetyl-D-glucosamine(anhydrous)N-Acetylmuramic acid [periplasm]

10. L-asparagine transport via diffusion (extracellular to periplasm)
   L-Asparagine [extracellular space] ⇌ L-Asparagine [periplasm]

11. L-aspartate transport via diffusion (extracellular to periplasm)
   L-Aspartate [extracellular space] ⇌ L-Aspartate [periplasm]

12. Butyrate transport via diffusion (extracellular to periplasm)
   Butyrate (n-C4:0) [extracellular space] ⇌ Butyrate (n-C4:0) [periplasm]
   Genes: WP_006950586.1

13. Calcium (Ca+2) transport via diffusion (extracellular to periplasm), EC 3.6.3.8
   Calcium [extracellular space] ⇌ Calcium [periplasm]
   Genes: WP_006950586.1

14. Cadmium (Cd+2) transport via diffusion (extracellular to periplasm)
   Cadmium [extracellular space] ⇌ Cadmium [periplasm]
   Genes: WP_006950586.1

15. Chloride (Cl-1) transport via diffusion (extracellular to periplasm)
   Chloride [extracellular space] ⇌ Chloride [periplasm]
   Genes: WP_006950586.1

16. CO2 transport via diffusion (extracellular to periplasm)
   CO2 [extracellular space] ⇌ CO2 [periplasm]
   Genes: WP_006950586.1

17. Cobalt (Co+2) transport via diffusion (extracellular to periplasm)
   Co2+ [extracellular space] ⇌ Co2+ [periplasm]
   Genes: WP_006950586.1

18. Copper (Cu+2) transport via diffusion (extracellular to periplasm)
   Cu2+ [extracellular space] ⇌ Cu2+ [periplasm]
   Genes: WP_006950586.1

19. DAMP transport via diffusion (extracellular to periplasm)
   DAMP [extracellular space] ⇌ DAMP [periplasm]

20. DCMP transport via diffusion (extracellular to periplasm)
   DCMP [extracellular space] ⇌ DCMP [periplasm]

21. DGMP transport via diffusion (extracellular to periplasm)
   DGMP [extracellular space] ⇌ DGMP [periplasm]

22. DIMP transport via diffusion (extracellular to periplasm)
   DIMP [extracellular space] ⇌ DIMP [periplasm]

23. D-serine transport via diffusion (extracellular to periplasm)
   D-Serine [extracellular space] ⇌ D-Serine [periplasm]

24. DUMP transport via diffusion (extracellular to periplasm)
   DUMP [extracellular space] ⇌ DUMP [periplasm]

25. Ethanol transport via diffusion (extracellular to periplasm)
   Ethanol [extracellular space] ⇌ Ethanol [periplasm]
   Genes: WP_006950586.1

26. Iron (II) transport via diffusion (extracellular to periplasm)
   Fe2+ [extracellular space] ⇌ Fe2+ [periplasm]
   Genes: WP_006950586.1

27. Iron (III) transport via diffusion (extracellular to periplasm)
   Fe3+ [extracellular space] ⇌ Fe3+ [periplasm]
   Genes: WP_006950586.1

28. Formate transport via diffusion (extracellular to periplasm)
   Formate [extracellular space] ⇌ Formate [periplasm]
   Genes: WP_006950586.1

29. Glycero-3-phosphoethanolamine transport via diffusion (extracellular to periplasm)
   Sn-Glycero-3-phosphoethanolamine [extracellular space] ⇌ Sn-Glycero-3-phosphoethanolamine [periplasm]

30. Glycerophoglycerol transport via diffusion (extracellular to periplasm)
   Glycerophosphoglycerol [extracellular space] ⇌ Glycerophosphoglycerol [periplasm]

31. D-glucuronat transport via diffusion (extracellular to periplasm)
   D-Glucuronate [extracellular space] ⇌ D-Glucuronate [periplasm]
   Genes: WP_006950586.1

32. L-glutamine transport via diffusion (extracellular to periplasm)
   L-Glutamine [extracellular space] ⇌ L-Glutamine [periplasm]

33. Glycerol-3-phosphate transport via diffusion (extracellular to periplasm)
   Glycerol 3-phosphate [extracellular space] ⇌ Glycerol 3-phosphate [periplasm]

34. Glycerol transport via diffusion (extracellular to periplasm)
   Glycerol [extracellular space] ⇌ Glycerol [periplasm]
   Genes: WP_006950586.1

35. H2O transport via diffusion (extracellular to periplasm)
   H2O [extracellular space] ⇌ H2O [periplasm]
   Genes: WP_006950586.1 or WP_040557859.1 (can also be spontaneous)

36. Hydrogen transport via diffusion (extracellular to periplasm)
   H2 [extracellular space] ⇌ H2 [periplasm]
   Genes: WP_006950586.1

37. Proton transport via diffusion (extracellular to periplasm)
   H+ [extracellular space] ⇌ H+ [periplasm]
   Genes: WP_006950586.1

38. Hypoxanthine transport via diffusion (extracellular to periplasm)
   Hypoxanthine [extracellular space] ⇌ Hypoxanthine [periplasm]
   Genes: WP_006950586.1

39. L-isoleucine transport via diffusion (extracellular to periplasm)
   L-Isoleucine [extracellular space] ⇌ L-Isoleucine [periplasm]
   Genes: WP_006950586.1

40. IMP transport via diffusion (extracellular to periplasm)
   IMP [extracellular space] ⇌ IMP [periplasm]

41. Potassium transport via diffusion (extracellular to periplasm)
   Potassium [extracellular space] ⇌ Potassium [periplasm]
   Genes: WP_006950586.1

42. L-alanyl-L-glutamate transport via diffusion (extracellular to periplasm)
   L-alanine-L-glutamate [extracellular space] ⇌ L-alanine-L-glutamate [periplasm]

43. L-leucine transport via diffusion (extracellular to periplasm)
   L-Leucine [extracellular space] ⇌ L-Leucine [periplasm]
   Genes: WP_006950586.1

44. L-lysine transport via diffusion (extracellular to periplasm)
   L-Lysine [extracellular space] ⇌ L-Lysine [periplasm]
   Genes: WP_006950586.1

45. Malate transport via diffusion (extracellular to periplasm)
   L-Malate [extracellular space] ⇌ L-Malate [periplasm]

46. Methanol transport via diffusion (extracellular to periplasm)
   Methanol [extracellular space] ⇌ Methanol [periplasm]
   Genes: WP_006950586.1

47. Magnesium (Mg+2) transport via diffusion (extracellular to periplasm)
   Magnesium [extracellular space] ⇌ Magnesium [periplasm]
   Genes: WP_006950586.1

48. Manganese (Mn+2) transport via diffusion (extracellular to periplasm)
   Mn2+ [extracellular space] ⇌ Mn2+ [periplasm]
   Genes: WP_006950586.1

49. Sodium transport via diffusion (extracellular to periplasm)
   Sodium [extracellular space] ⇌ Sodium [periplasm]
   Genes: WP_006950586.1

50. Ammonia transport via diffusion (extracellular to periplasm)
   Ammonium [extracellular space] ⇌ Ammonium [periplasm]
   Genes: WP_006950586.1 (can also be spontaneous)

51. Nickel transport via diffusion (extracellular to periplasm)
   Nickel [extracellular space] ⇌ Nickel [periplasm]
   Genes: WP_006950586.1

52. Nitrite transport via diffusion (extracellular to periplasm)
   Nitrite [extracellular space] ⇌ Nitrite [periplasm]
   Genes: WP_006950586.1

53. Nitrate transport via diffusion (extracellular to periplasm)
   Nitrate [extracellular space] ⇌ Nitrate [periplasm]
   Genes: WP_006950586.1

54. Octanoate transport via diffusion (extracellular to periplasm)
   Octanoate (n-C8:0) [extracellular space] ⇌ Octanoate (n-C8:0) [periplasm]

55. Phosphate transport via diffusion (extracellular to periplasm)
   Phosphate [extracellular space] ⇌ Phosphate [periplasm]
   Genes: WP_006950586.1

56. L-Prolinylglycine transport via diffusion (extracellular to periplasm)
   L-Prolinylglycine [extracellular space] ⇌ L-Prolinylglycine [periplasm]

57. Pyruvate transport via diffusion (extracellular to periplasm)
   Pyruvate [extracellular space] ⇌ Pyruvate [periplasm]
   Genes: WP_006950586.1

58. Ribose transport via diffusion (extracellular to periplasm)
   D-Ribose [extracellular space] ⇌ D-Ribose [periplasm]

59. Sulfate transport via diffusion (extracellular to periplasm)
   Sulfate [extracellular space] ⇌ Sulfate [periplasm]
   Genes: WP_006950586.1

60. D-tartrate transport via diffusion (extracellular to periplasm)
   D-tartrate [extracellular space] ⇌ D-tartrate [periplasm]

61. Thymidine transport via diffusion (extracellular to periplasm)
   Thymidine [extracellular space] ⇌ Thymidine [periplasm]

62. UMP transport via diffusion (extracellular to periplasm)
   UMP [extracellular space] ⇌ UMP [periplasm]

63. Xanthosine transport via diffusion (extracellular to periplasm)
   Xanthosine [extracellular space] ⇌ Xanthosine [periplasm]

64. Zinc (Zn+2) transport via diffusion (extracellular to periplasm)
   Zinc [extracellular space] ⇌ Zinc [periplasm]
   Genes: WP_006950586.1

Subsystem: Transport, Outer Membrane Porin